Clusters of the STRING functional association network
Organism: Pneumocystis murina B123

Checkpoint clamp complex, and Histone H2A phosphorylation: PNEG_02884, PNEG_02171, PNEG_02514, PNEG_00908, PNEG_01050
Lagging Strand Synthesis, and Epsilon DNA polymerase complex: PNEG_04282, PNEG_03503, PNEG_02850, PNEG_02685, PNEG_03475, PNEG_03217, PNEG_02024, PNEG_02044, FEN1, PNEG_02967, PNEG_02642, PNEG_02693, PNEG_02607, PNEG_02562, PNEG_02201, PNEG_00082, PNEG_01633, PNEG_01048, PNEG_00958, PNEG_00448, PNEG_02716, PNEG_01944, PNEG_01100, PNEG_00300, PNEG_03456, PNEG_00174, PNEG_03042, PNEG_01693, PNEG_00178
Lagging Strand Synthesis, and Epsilon DNA polymerase complex: PNEG_04282, PNEG_02850, PNEG_02685, PNEG_03475, PNEG_03217, PNEG_02044, FEN1, PNEG_02967, PNEG_02642, PNEG_02693, PNEG_02607, PNEG_02201, PNEG_00082, PNEG_01048, PNEG_00958, PNEG_00448, PNEG_02716, PNEG_01944, PNEG_03456, PNEG_00174, PNEG_03042, PNEG_00178
Mixed, incl. DNA replication factor C complex, and PCNA complex: PNEG_02685, PNEG_03475, PNEG_03217, PNEG_02044, FEN1, PNEG_02642, PNEG_02607, PNEG_00082, PNEG_01048, PNEG_00448, PNEG_02716, PNEG_01944, PNEG_00174, PNEG_00178
Rad17 RFC-like complex: PNEG_02685, PNEG_03475, PNEG_02607, PNEG_00082, PNEG_00448, PNEG_02716
Helix-hairpin-helix motif, class 2, and PCNA complex: FEN1, PNEG_02642, PNEG_01048, PNEG_01944, PNEG_00178
DNA replication initiation: PNEG_04282, PNEG_02850, PNEG_02967, PNEG_02693, PNEG_02201, PNEG_00958, PNEG_03456, PNEG_03042
Mixed, incl. Serine-type endopeptidase activity, and Major surface glycoprotein: PNEG_04013, PNEG_04006, PNEG_03433, PNEG_02242, PNEG_03453, PNEG_03614, PNEG_03437, PNEG_03432, PNEG_03436, PNEG_03057, PNEG_02970, PNEG_00936, PNEG_00994, PNEG_01856, PNEG_01911, PNEG_01421, PNEG_00848, PNEG_00811, PNEG_00530, PNEG_00474, PNEG_02613, PNEG_02579, PNEG_01304, PNEG_03434, PNEG_02909, PNEG_02720, PNEG_02770, PNEG_02402, PNEG_02116, PNEG_01664, PNEG_01104
Mismatch repair complex: PNEG_03198, PNEG_03083, PNEG_00981, PNEG_02742, PNEG_00980
DNA replication preinitiation complex, and Replication fork protection complex: PNEG_02815, PNEG_02119, PNEG_03346, PNEG_03150, PNEG_01524, PNEG_02937, PNEG_02768, PNEG_00749, PNEG_01671, PNEG_01836, PNEG_01804, PNEG_01489, PNEG_01086, PNEG_00356, MCM7, PNEG_00365, PNEG_02174, PNEG_01940, PNEG_03606, PNEG_00800, PNEG_03514, PNEG_03279, PNEG_02668, PNEG_02816, PNEG_02120, PNEG_01712, PNEG_01312, PNEG_00697, PNEG_00549, PNEG_00028
Double-strand break repair via break-induced replication, and Replication fork protection complex: PNEG_02815, PNEG_02119, PNEG_03346, PNEG_03150, PNEG_02937, PNEG_02768, PNEG_01804, PNEG_01489, PNEG_00356, MCM7, PNEG_02174, PNEG_01940, PNEG_03606, PNEG_00800, PNEG_02668, PNEG_01712
Double-strand break repair via break-induced replication, and GINS complex protein: PNEG_02815, PNEG_02119, PNEG_03346, PNEG_03150, PNEG_02937, PNEG_02768, PNEG_01489, MCM7, PNEG_00800, PNEG_02668, PNEG_01712
MCM domain: PNEG_02815, PNEG_03150, PNEG_02937, PNEG_01489, MCM7, PNEG_02668
Mixed, incl. Serine-type endopeptidase activity, and Cell adhesion: PNEG_04013, PNEG_04006, PNEG_03433, PNEG_02242, PNEG_03614, PNEG_03437, PNEG_03432, PNEG_03436, PNEG_03057, PNEG_02970, PNEG_00936, PNEG_00994, PNEG_01911, PNEG_01421, PNEG_00848, PNEG_00811, PNEG_00530, PNEG_02613, PNEG_02579, PNEG_03434, PNEG_02909, PNEG_02720, PNEG_02770, PNEG_02402, PNEG_01664, PNEG_01104
Replication fork arrest, and Leucine-rich repeat, cysteine-containing subtype: PNEG_01804, PNEG_00356, PNEG_02174, PNEG_01940, PNEG_03606
CDC6 association with the ORC:origin complex, and MCM complex: PNEG_01524, PNEG_00749, PNEG_01836, PNEG_01086, PNEG_03514, PNEG_02816, PNEG_02120, PNEG_01312, PNEG_00697, PNEG_00549, PNEG_00028
CDC6 association with the ORC:origin complex: PNEG_00749, PNEG_01086, PNEG_03514, PNEG_02816, PNEG_01312, PNEG_00697
Mixed, incl. Serine-type endopeptidase activity, and Cell adhesion: PNEG_04013, PNEG_04006, PNEG_03433, PNEG_03614, PNEG_03437, PNEG_03436, PNEG_03057, PNEG_02970, PNEG_00994, PNEG_01911, PNEG_01421, PNEG_00848, PNEG_00811, PNEG_00530, PNEG_02579, PNEG_03434, PNEG_02909, PNEG_02720, PNEG_02770, PNEG_01664, PNEG_01104
Mixed, incl. Serine-type endopeptidase activity, and Leucine-rich repeat: PNEG_04013, PNEG_04006, PNEG_03433, PNEG_03614, PNEG_03436, PNEG_02970, PNEG_00994, PNEG_01911, PNEG_01421, PNEG_00848, PNEG_00811, PNEG_00530, PNEG_02579, PNEG_03434, PNEG_02909, PNEG_02720
Mixed, incl. DNA replication factor A complex, and FANCM-MHF complex: PNEG_03333, PNEG_02917, PNEG_03385, PNEG_02843, TRM5, PNEG_01037, PNEG_01718, PNEG_00657, PNEG_00451, PNEG_03334, PNEG_03070, PNEG_02578, PNEG_00808
DNA replication factor A complex, and FANCM-MHF complex: PNEG_02917, PNEG_02843, PNEG_01037, PNEG_00657, PNEG_00451, PNEG_00808
Mixed, incl. Serine-type endopeptidase activity, and Leucine-rich repeat: PNEG_04006, PNEG_03433, PNEG_03436, PNEG_02970, PNEG_01911, PNEG_01421, PNEG_00848, PNEG_00811, PNEG_02579, PNEG_03434, PNEG_02720
Mixed, incl. Mitotic Telophase/Cytokinesis, and Smc5-Smc6 complex: PNEG_04324, PNEG_02921, PNEG_01962, PNEG_03295, PNEG_03058, PNEG_01139, PNEG_02450, PNEG_02181, PNEG_00803, PNEG_01628, PNEG_01218, PNEG_00481, PNEG_03280, PNEG_02646, PNEG_01354, PNEG_00619, PNEG_03275, PNEG_03306, PNEG_02792, PNEG_02066, PNEG_02077, PNEG_01783, PNEG_01825, PNEG_00582
Mitotic Telophase/Cytokinesis, and Condensin complex: PNEG_02921, PNEG_01962, PNEG_03295, PNEG_03058, PNEG_01139, PNEG_02450, PNEG_00803, PNEG_01628, PNEG_03280, PNEG_02646, PNEG_00619, PNEG_03306, PNEG_02792, PNEG_01783, PNEG_00582
Mitotic Telophase/Cytokinesis: PNEG_02921, PNEG_03295, PNEG_01139, PNEG_00803, PNEG_01628, PNEG_00619, PNEG_03306, PNEG_02792, PNEG_01783, PNEG_00582
Cohesin complex: PNEG_03295, PNEG_00803, PNEG_01628, PNEG_02792, PNEG_01783
Condensin complex: PNEG_01962, PNEG_03058, PNEG_02450, PNEG_03280, PNEG_02646
Smc5-Smc6 complex: PNEG_02181, PNEG_01218, PNEG_00481, PNEG_03275, PNEG_02066, PNEG_01825
Mixed, incl. Tissue homeostasis, and Protein-tyrosine phosphatase, catalytic: PNEG_02970, PNEG_01421, PNEG_00848, PNEG_00811, PNEG_02579
DNA-(apurinic or apyrimidinic site) endonuclease activity, and DNA N-glycosylase activity: PNEG_00801, UNG1, PNEG_00889, NTH1, PNEG_02654
HIR complex, and DNA replication-dependent chromatin assembly: PNEG_03556, PNEG_02145, PNEG_01475, PNEG_00815, PNEG_00588, PNEG_03236
Recombinase activator activity, and Synaptonemal structure: PNEG_02225, PNEG_01350, PNEG_01729, PNEG_03219, PNEG_01539
Mixed, incl. OTU-like cysteine protease, and Zn-finger in ubiquitin-hydrolases and other protein: PNEG_03387, PNEG_02559, PNEG_00401, PNEG_00643, PNEG_00869
Mixed, incl. GPN-loop GTPase, and R2TP complex: PNEG_03268, PNEG_01782, PNEG_02553, PNEG_02305, PNEG_02229, PNEG_02239, PNEG_00261, PNEG_00690, PNEG_00747, PNEG_02079, PNEG_01761
GPN-loop GTPase, and RNA polymerase II, core complex: PNEG_03268, PNEG_01782, PNEG_00261, PNEG_00690, PNEG_02079
Cytosolic ribosome: PNEG_04274, PNEG_03480, PNEG_03069, PNEG_02948, PNEG_03579, PNEG_03357, PNEG_03248, PNEG_03300, PNEG_01447, PNEG_02980, PNEG_03610, PNEG_00839, PNEG_02261, PNEG_02167, PNEG_00701, PNEG_02107, PNEG_00734, PNEG_00812, PNEG_02018, PNEG_01883, PNEG_01916, PNEG_00457, PNEG_00106, PNEG_00142, PNEG_00257, PNEG_01186, PNEG_01227, PNEG_01137, RPS0, PNEG_01262, PNEG_01355, PNEG_00885, PNEG_01082, PNEG_00602, PNEG_00821, PNEG_00520, PNEG_00071, PNEG_00155, PNEG_02868, PNEG_02702, PNEG_02505, PNEG_02280, PNEG_01198, PNEG_01017, PNEG_00649, PNEG_00814, PNEG_00558, PNEG_03369, PNEG_03297, PNEG_03035, PNEG_02659, PNEG_02439, PNEG_02550, PNEG_01757, PNEG_00898, PNEG_00678, PNEG_00813, PNEG_00163, PNEG_00266
Cytosolic ribosome: PNEG_03480, PNEG_03069, PNEG_03357, PNEG_03248, PNEG_02980, PNEG_02261, PNEG_02167, PNEG_00701, PNEG_02107, PNEG_00734, PNEG_00812, PNEG_02018, PNEG_01883, PNEG_01916, PNEG_00457, PNEG_00106, PNEG_00142, PNEG_01186, PNEG_01227, PNEG_01137, RPS0, PNEG_01262, PNEG_01355, PNEG_00885, PNEG_01082, PNEG_00821, PNEG_00520, PNEG_00071, PNEG_00155, PNEG_02868, PNEG_02505, PNEG_01198, PNEG_00649, PNEG_00814, PNEG_00558, PNEG_03369, PNEG_03297, PNEG_02659, PNEG_02439, PNEG_02550, PNEG_01757, PNEG_00898, PNEG_00813, PNEG_00266
Cytosolic ribosome: PNEG_03069, PNEG_03357, PNEG_03248, PNEG_02980, PNEG_02261, PNEG_00701, PNEG_00734, PNEG_02018, PNEG_01883, PNEG_01916, PNEG_00457, PNEG_00106, PNEG_00142, PNEG_01186, PNEG_01227, PNEG_01137, RPS0, PNEG_01262, PNEG_01355, PNEG_00885, PNEG_00821, PNEG_00520, PNEG_00071, PNEG_00155, PNEG_02868, PNEG_02505, PNEG_00649, PNEG_00814, PNEG_00558, PNEG_03297, PNEG_02659, PNEG_02439, PNEG_02550, PNEG_00898, PNEG_00813
Cytosolic small ribosomal subunit, and Translation protein SH3-like domain superfamily: PNEG_03248, PNEG_00701, PNEG_00734, PNEG_02018, PNEG_01883, PNEG_00457, PNEG_00106, PNEG_00142, PNEG_01227, PNEG_01137, RPS0, PNEG_01262, PNEG_01355, PNEG_00520, PNEG_00071, PNEG_00814, PNEG_02439, PNEG_00898
Cytosolic large ribosomal subunit, and Cytosolic small ribosomal subunit: PNEG_03069, PNEG_03357, PNEG_02980, PNEG_02261, PNEG_01916, PNEG_01186, PNEG_00885, PNEG_00821, PNEG_00155, PNEG_02868, PNEG_02505, PNEG_00649, PNEG_00558, PNEG_03297, PNEG_02659, PNEG_02550, PNEG_00813
